A KEGG organism pathway
Organism: Siccibacter colletis (Prokaryotes > Bacteria > Enterobacteria > Siccibacter)
The steps and any description are KEGG's general ones. This genome's genes are matched to them by orthology.

## Reaction sequence 1
Step 1: Phosphoenolpyruvate + D-Erythrose 4-phosphate => 2-Dehydro-3-deoxy-D-arabino-heptonate 7-phosphate. Phosphoenolpyruvate + D-Erythrose 4-phosphate + H2O <=> 2-Dehydro-3-deoxy-D-arabino-heptonate 7-phosphate + Orthophosphate (R01826, EC 2.5.1.54). Catalysed by 3-deoxy-7-phosphoheptulonate synthase: aroG (KFZ77_05820), KFZ77_08095, aroF (KFZ77_14705).
Step 2: 2-Dehydro-3-deoxy-D-arabino-heptonate 7-phosphate => 3-Dehydroquinate. 2-Dehydro-3-deoxy-D-arabino-heptonate 7-phosphate <=> 3-Dehydroquinate + Orthophosphate (R03083, EC 4.2.3.4). Catalysed by 3-dehydroquinate synthase: aroB (KFZ77_01460).
Step 3: 3-Dehydroquinate <=> 3-Dehydroshikimate. 3-Dehydroquinate <=> 3-Dehydroshikimate + H2O (R03084, EC 4.2.1.10). Catalysed by 3-dehydroquinate dehydratase II: aroQ (KFZ77_02000).
Step 4: 3-Dehydroshikimate <=> Shikimate. Shikimate + NADP+ <=> 3-Dehydroshikimate + NADPH + H+ (R02413, EC 1.1.1.25). Catalysed by shikimate dehydrogenase: aroE (KFZ77_01860).
Step 5: Shikimate => Shikimate 3-phosphate. ATP + Shikimate <=> ADP + Shikimate 3-phosphate (R02412, EC 2.7.1.71). Catalysed by shikimate kinase: aroK (KFZ77_01455), aroL (KFZ77_04350).
Step 6: Shikimate 3-phosphate <=> 5-O-(1-Carboxyvinyl)-3-phosphoshikimate. Phosphoenolpyruvate + Shikimate 3-phosphate <=> Orthophosphate + 5-O-(1-Carboxyvinyl)-3-phosphoshikimate (R03460, EC 2.5.1.19). Catalysed by 3-phosphoshikimate 1-carboxyvinyltransferase: aroA (KFZ77_06595).
Step 7: 5-O-(1-Carboxyvinyl)-3-phosphoshikimate => Chorismate. 5-O-(1-Carboxyvinyl)-3-phosphoshikimate <=> Chorismate + Orthophosphate (R01714, EC 4.2.3.5). Catalysed by chorismate synthase: aroC (KFZ77_13770).

## Reaction sequence 2
Step 1: Chorismate => Anthranilate. Chorismate + Ammonia <=> Anthranilate + Pyruvate + H2O (R00985, EC 4.1.3.27). Catalysed by anthranilate synthase component I: KFZ77_10710; anthranilate synthase/phosphoribosyltransferase: trpD (KFZ77_10715). Alternatively: Chorismate + L-Glutamine <=> Anthranilate + Pyruvate + L-Glutamate (R00986, EC 4.1.3.27). Catalysed by anthranilate synthase component I: KFZ77_10710; anthranilate synthase/phosphoribosyltransferase: trpD.
Step 2: Anthranilate <=> N-(5-Phospho-D-ribosyl)anthranilate. N-(5-Phospho-D-ribosyl)anthranilate + Diphosphate <=> Anthranilate + 5-Phospho-alpha-D-ribose 1-diphosphate (R01073, EC 2.4.2.18). Catalysed by anthranilate synthase/phosphoribosyltransferase: trpD.
Step 3: N-(5-Phospho-D-ribosyl)anthranilate <=> 1-(2-Carboxyphenylamino)-1-deoxy-D-ribulose 5-phosphate (R03509, EC 5.3.1.24). Catalysed by indole-3-glycerol phosphate synthase / phosphoribosylanthranilate isomerase: trpCF (KFZ77_10720).
Step 4: 1-(2-Carboxyphenylamino)-1-deoxy-D-ribulose 5-phosphate <=> Indoleglycerol phosphate. 1-(2-Carboxyphenylamino)-1-deoxy-D-ribulose 5-phosphate <=> Indoleglycerol phosphate + CO2 + H2O (R03508, EC 4.1.1.48). Catalysed by indole-3-glycerol phosphate synthase / phosphoribosylanthranilate isomerase: trpCF.
Step 5: Indoleglycerol phosphate <=> L-Tryptophan. L-Serine + Indoleglycerol phosphate <=> L-Tryptophan + D-Glyceraldehyde 3-phosphate + H2O (R02722, EC 4.2.1.20). Catalysed by tryptophan synthase alpha chain: trpA (KFZ77_10730); tryptophan synthase beta chain: trpB (KFZ77_10725).

## Reaction sequence 3
Step 1: Chorismate <=> Prephenate (R01715, EC 5.4.99.5). Catalysed by chorismate mutase / prephenate dehydratase: pheA (KFZ77_14690); chorismate mutase / prephenate dehydrogenase: tyrA (KFZ77_14700).
Step 2: Prephenate => Phenylpyruvate. Prephenate <=> Phenylpyruvate + H2O + CO2 (R01373, EC 4.2.1.51). Catalysed by chorismate mutase / prephenate dehydratase: pheA.
Step 3: Phenylpyruvate <=> L-Phenylalanine. L-Phenylalanine + 2-Oxoglutarate <=> Phenylpyruvate + L-Glutamate (R00694, EC 2.6.1.1, 2.6.1.57, 2.6.1.9). Catalysed by aspartate aminotransferase: KFZ77_06690; histidinol-phosphate aminotransferase: hisC (KFZ77_12630); aromatic-amino-acid transaminase: tyrB (KFZ77_17665).

## Reaction sequence 4
Step 1: Chorismate <=> Prephenate. Reaction R01715 (pheA, tyrA), as in step 1 of reaction sequence 3.
Step 2: Prephenate <=> 3-(4-Hydroxyphenyl)pyruvate. Prephenate + NAD+ <=> 3-(4-Hydroxyphenyl)pyruvate + CO2 + NADH + H+ (R01728, EC 1.3.1.12). Catalysed by chorismate mutase / prephenate dehydrogenase: tyrA.
Step 3: 3-(4-Hydroxyphenyl)pyruvate <=> L-Tyrosine. L-Tyrosine + 2-Oxoglutarate <=> 3-(4-Hydroxyphenyl)pyruvate + L-Glutamate (R00734, EC 2.6.1.1, 2.6.1.57, 2.6.1.9). Catalysed by aspartate aminotransferase: KFZ77_06690; histidinol-phosphate aminotransferase: hisC; aromatic-amino-acid transaminase: tyrB.

## Further reactions
Prephenate => L-Arogenate. Oxaloacetate + L-Arogenate <=> L-Aspartate + Prephenate (R01731, EC 2.6.1.57). Catalysed by aromatic-amino-acid transaminase: tyrB.
L-Arogenate => L-Phenylalanine. L-Arogenate <=> L-Phenylalanine + H2O + CO2 (R00691, EC 4.2.1.51). Catalysed by chorismate mutase / prephenate dehydratase: pheA.
Indoleglycerol phosphate <=> Indole. Indoleglycerol phosphate <=> Indole + D-Glyceraldehyde 3-phosphate (R02340, EC 4.2.1.20). Catalysed by tryptophan synthase alpha chain: trpA; tryptophan synthase beta chain: trpB.
Indole => L-Tryptophan. L-Serine + Indole <=> L-Tryptophan + H2O (R00674, EC 4.2.1.20). Catalysed by tryptophan synthase alpha chain: trpA; tryptophan synthase beta chain: trpB.

Name of this pathway: Phenylalanine, tyrosine and tryptophan biosynthesis - Siccibacter colletis
KEGG pathway scol00400
Class: Metabolism > Amino acid metabolism

## Modules complete in this genome
Shikimate pathway, phosphoenolpyruvate + erythrose-4P => chorismate (M00022)
Tryptophan biosynthesis, chorismate => tryptophan (M00023)
Phenylalanine biosynthesis, chorismate => phenylpyruvate => phenylalanine (M00024)
Tyrosine biosynthesis, chorismate => HPP => tyrosine (M00025)
